# Tyrosine metabolism - Aquipseudomonas campi
KEGG pathway pcam00350
Organism: Aquipseudomonas campi (Prokaryotes > Bacteria > other Gammaproteobacteria > Aquipseudomonas)
Derived from the reference map by orthology, which does not show that the pathway is active here.
Class: Metabolism > Amino acid metabolism

[Tyrosine degradation, tyrosine => homogentisate (module M00044, complete in this genome)]
(1) L-Tyrosine <=> 3-(4-Hydroxyphenyl)pyruvate. L-Tyrosine + 2-Oxoglutarate <=> 3-(4-Hydroxyphenyl)pyruvate + L-Glutamate (R00734, EC 2.6.1.1, 2.6.1.57, 2.6.1.9). Catalysed by aspartate aminotransferase: HNE05_05255; histidinol-phosphate aminotransferase: HNE05_01830, HNE05_10965; aromatic-amino-acid transaminase: HNE05_10915.
(2) 3-(4-Hydroxyphenyl)pyruvate => Homogentisate. 3-(4-Hydroxyphenyl)pyruvate + Oxygen <=> Homogentisate + CO2 (R02521, EC 1.13.11.27). Catalysed by 4-hydroxyphenylpyruvate dioxygenase: hppD (HNE05_05155).
(3) Homogentisate => 4-Maleylacetoacetate. Homogentisate + Oxygen <=> 4-Maleylacetoacetate (R02519, EC 1.13.11.5). Catalysed by homogentisate 1,2-dioxygenase: HNE05_05160.
(4) 4-Maleylacetoacetate <=> 4-Fumarylacetoacetate (R03181, EC 5.2.1.2). Catalysed by maleylacetoacetate isomerase: maiA (HNE05_05170).
(5) 4-Fumarylacetoacetate => Acetoacetate + Fumarate. Acetoacetate + Fumarate <=> 4-Fumarylacetoacetate + H2O (R01364, EC 3.7.1.2). Catalysed by fumarylacetoacetate (FAA) hydrolase: HNE05_05165.

[Further reactions]
  Tyramine => 4-Hydroxyphenylacetaldehyde. Tyramine + H2O + Oxygen <=> 4-Hydroxyphenylacetaldehyde + Ammonia + Hydrogen peroxide (R02382, EC 1.4.3.4). Catalysed by monoamine oxidase: HNE05_16755.
  Succinate semialdehyde => Succinate. Succinate semialdehyde + NAD+ + H2O <=> Succinate + NADH + H+ (R00713, EC 1.2.1.16). Catalysed by succinate-semialdehyde dehydrogenase / glutarate-semialdehyde dehydrogenase: gabD (HNE05_17180).
  Succinate semialdehyde => Succinate. Succinate semialdehyde + NADP+ + H2O <=> Succinate + NADPH + H+ (R00714, EC 1.2.1.16, 1.2.1.79). Catalysed by succinate-semialdehyde dehydrogenase / glutarate-semialdehyde dehydrogenase: gabD.
  Dopamine => 3,4-Dihydroxyphenylacetaldehyde. Dopamine + H2O + Oxygen <=> 3,4-Dihydroxyphenylacetaldehyde + Ammonia + Hydrogen peroxide (R04300, EC 1.4.3.4). Catalysed by monoamine oxidase: HNE05_16755.
  3-Methoxytyramine => 3-Methoxy-4-hydroxyphenylacetaldehyde. 3-Methoxytyramine + H2O + Oxygen <=> 3-Methoxy-4-hydroxyphenylacetaldehyde + Hydrogen peroxide + Ammonia (R04890, EC 1.4.3.4). Catalysed by monoamine oxidase: HNE05_16755.
  L-Noradrenaline => 3,4-Dihydroxymandelaldehyde. L-Noradrenaline + H2O + Oxygen <=> 3,4-Dihydroxymandelaldehyde + Ammonia + Hydrogen peroxide (R02532, EC 1.4.3.4). Catalysed by monoamine oxidase: HNE05_16755.
  L-Normetanephrine => 3-Methoxy-4-hydroxyphenylglycolaldehyde. L-Normetanephrine + H2O + Oxygen <=> 3-Methoxy-4-hydroxyphenylglycolaldehyde + Ammonia + Hydrogen peroxide (R04893, EC 1.4.3.4). Catalysed by monoamine oxidase: HNE05_16755.
  L-Adrenaline => 3,4-Dihydroxymandelaldehyde. L-Adrenaline + H2O + Oxygen <=> 3,4-Dihydroxymandelaldehyde + Methylamine + Hydrogen peroxide (R02919, EC 1.4.3.4). Catalysed by monoamine oxidase: HNE05_16755.
  L-Metanephrine => 3-Methoxy-4-hydroxyphenylglycolaldehyde. L-Metanephrine + H2O + Oxygen <=> 3-Methoxy-4-hydroxyphenylglycolaldehyde + Hydrogen peroxide + Methylamine (R04894, EC 1.4.3.4). Catalysed by monoamine oxidase: HNE05_16755.
  3,4-Dihydroxyphenylethyleneglycol <=> 3,4-Dihydroxymandelaldehyde. 3,4-Dihydroxyphenylethyleneglycol + NAD+ <=> 3,4-Dihydroxymandelaldehyde + NADH + H+ (R04880, EC 1.1.1.1). Catalysed by S-(hydroxymethyl)glutathione dehydrogenase / alcohol dehydrogenase: HNE05_12855.

[Modules complete in this genome]
  Tyrosine degradation, tyrosine => homogentisate (M00044)
